Teichoic acid biosynthesis - Microbulbifer variabilis
KEGG pathway mvb00552
Organism: Microbulbifer variabilis (Prokaryotes > Bacteria > other Gammaproteobacteria > Microbulbifer)
Derived from the reference map by orthology, which does not show that the pathway is active here.
Only part of this genome's gene assignments is listed here.
Class: Metabolism > Glycan biosynthesis and metabolism

[Reactions]
di-trans,poly-cis-Undecaprenyl diphosphate => di-trans,poly-cis-Undecaprenyl phosphate. di-trans,poly-cis-Undecaprenyl diphosphate + H2O <=> di-trans,poly-cis-Undecaprenyl phosphate + Orthophosphate (R05627, EC 3.6.1.27). Catalysed by undecaprenyl-diphosphatase: MJO52_14535; undecaprenyl-diphosphatase: MJO52_06805.
UDP-N-acetyl-alpha-D-glucosamine => UDP-2-acetamido-4-dehydro-2,6-dideoxyglucose. UDP-N-acetyl-alpha-D-glucosamine <=> UDP-2-acetamido-4-dehydro-2,6-dideoxyglucose + H2O (R10266, EC 4.2.1.135). Catalysed by UDP-N-acetylglucosamine 4,6-dehydratase: MJO52_14135.
